# RNA processing > RNA 3'-end processing > snRNA maturation > DSP snRNA processing complex > component DSP4

Organism: Hordeum vulgare
Source: MapMan bin assignment (PLAZA 5.0)

Genes assigned to this bin (1):
- Horvu_MOREX_3H01G572300

Identifier: 16.3.2.1.4
Parent bin: RNA processing > RNA 3'-end processing > snRNA maturation > DSP snRNA processing complex
